# Meiosis - yeast - Blastomyces gilchristii
KEGG pathway bgh04113
Organism: Blastomyces gilchristii (Eukaryotes > Fungi > Ascomycetes > Eurotiomycetes)
The steps and any description are KEGG's general ones. This genome's genes are matched to them by orthology.
Class: Cellular Processes > Cell growth and death

During meiosis, a single round of DNA replication is followed by two rounds of chromosome segregation, called meiosis I and meiosis II. At meiosis I, one pair of sister chromatids recombines with, then segregates from, its homologous pair, while the sister chromatids segregate from each other at meoisis II. In yeast, the switch to enter growth phase or meiosis phase is controlled by nutritional signals. At the onset of meiosis, nutritional signaling pathways converge on transcriptional regulation of Ime1. Ime1 is a transcriptional activator to promote expression of early meiosis-specific genes required for pre-meiotic DNA replication and meiotic recombination. Two of the early meiosis-specific genes, a transcriptional activator, Ndt80, and a CDK2 homolog, Ime2, are required for the transcription of middle meiosis-specific genes, which includes B-type cyclin genes and genes involved in spore wall formation. Polo-like kinase Cdc5, whose expression is activated by Ndt80, is required for the critical step in meiotic progression. Cdc5 regulates sister-kinetochore co-orientation by promoting the localization of Mam1 and Lrs4, components of the co-orientation complex, to kinetochores. Cdc5 also phosphorylates the meiotic cohesin subunit Rec8, which is essential for its cleavage and removal by separase. Moreover, Cdc5 promotes the release of protein phosphatase Cdc14 from the nuclezus, which is required for anaphase I spindle disassembly and exit from meiosis I. The centromeric protein Sgo1 is a key regulator of meiotic chromosome segregation. Sgo1 with PP2A may protect pericentromeric but not arm cohesion of sister chromatids during meiosis I. Sgo1 then disappears at meiosis II to allow sister chromatids to separate.

## Interactions and regulation (reference wiring, genes placed by orthology)
* D-Glucose is linked to BDBG_00930 [GNAI]/BDBG_03789 [GNAI] (relation type not given).
* BDBG_00930 [GNAI]/BDBG_03789 [GNAI] activates BDBG_05527 [adenylate cyclase].
* BDBG_01067 [KRAS]/BDBG_08199 [KRAS]/BDBG_08975 [KRAS] activates BDBG_05527 [adenylate cyclase].
* BDBG_03599 [HORMAD] indirectly inhibits BDBG_08207 [SWE1] by phosphorylation.
* BDBG_08207 [SWE1] inhibits BDBG_03401 [CDC28] by phosphorylation.
* The complex of BDBG_05197 [MAD2] + BDBG_02985 [MAD1] inhibits the complex of BDBG_17439 [APC1] group (BDBG_17439 [APC1], BDBG_05487 [APC2], BDBG_08087 [APC3], BDBG_07507 [APC4], BDBG_06654 [APC5], BDBG_01488 [APC6], BDBG_01512 [APC8], BDBG_07517 [APC10]) + BDBG_08421 [CDC20].
* BDBG_01144 [PKA]/BDBG_05661 [PKA] activates BDBG_08183 [EFG1] by phosphorylation.
* BDBG_04545 [ESP1] inhibits the complex of BDBG_05634 [SMC3] + BDBG_01909 [SMC1] + BDBG_08555 [REC8] + BDBG_00833 [STAG1_2] and BDBG_07891 [CDC14].
* BDBG_07891 [CDC14] indirectly activates BDBG_03401 [CDC28].
* BDBG_04545 [ESP1] inhibits the complex of BDBG_05634 [SMC3] + BDBG_01909 [SMC1] + BDBG_08555 [REC8] + BDBG_00833 [STAG1_2].
* BDBG_01144 [PKA]/BDBG_05661 [PKA] inhibits BDBG_00069 [RIM15] by phosphorylation.
* BDBG_03401 [CDC28] activates BDBG_07991 [CDC6] by phosphorylation.
* BDBG_07991 [CDC6] binds BDBG_09328 [ORC1] group (BDBG_09328 [ORC1], BDBG_08503 [ORC2], BDBG_01002 [ORC3], BDBG_07350 [ORC4], BDBG_05859 [ORC5], BDBG_07942 [ORC6]).
* BDBG_09328 [ORC1] group binds BDBG_01505 [MCM5] group (BDBG_01505 [MCM5], BDBG_08017 [MCM7], BDBG_05443 [MCM4], BDBG_06565 [MCM2], BDBG_03204 [MCM3], BDBG_01122 [MCM6]).
* BDBG_03313 [IME2] activates BDBG_06991 [NDT80] by phosphorylation.
* The complex of BDBG_01491 [PPP2R5] + BDBG_04999 [PPP2R1]/BDBG_07907 [PPP2C] indirectly activates BDBG_08555 [REC8].
* BDBG_07498 [CDC45] binds BDBG_01505 [MCM5] group.
* The complex of BDBG_08991 [CDC7] + BDBG_16495 [DBF4] activates BDBG_01505 [MCM5] group by phosphorylation.

## Genes
* BDBG_07074: FKBP12-rapamycin complex-associated protein [K07203; EC 2.7.11.1]
* BDBG_03401: CMGC/CDK/CDC2 protein kinase [K04563; EC 2.7.11.22]
* BDBG_00539: MFS transporter, SP family, sugar:H+ symporter [K08139]
* BDBG_07903: MFS monosaccharide transporter [K08139]
* BDBG_05177: CAMK/CAMKL/AMPK protein kinase [K12761; EC 2.7.11.1]
* BDBG_00930: guanine nucleotide-binding protein subunit alpha [K04630]
* BDBG_03789: guanine nucleotide-binding protein alpha-3 subunit [K04630]
* BDBG_01067: Ras-like protein [K07827]
* BDBG_08199: Ras family, other [K07827]
* BDBG_08975: Ras small monomeric GTPase, variant [K07827]
* BDBG_05527: adenylate cyclase, variant [K01768; EC 4.6.1.1]
* BDBG_01144: AGC/PKA protein kinase [K04345; EC 2.7.11.11]
* BDBG_05661: AGC/PKA protein kinase [K04345; EC 2.7.11.11]
* BDBG_08183: APSES transcription factor StuA [K12763]
* BDBG_03313: CMGC/RCK/MAK protein kinase [K12765; EC 2.7.11.1]
* BDBG_07991: cell division control protein Cdc6 [K02213]
* BDBG_09328: origin recognition complex subunit 1 [K02603]
* BDBG_08503: origin recognition complex subunit 2 [K02604]
* BDBG_01002: origin recognition complex subunit 3 [K02605]
* BDBG_07350: origin recognition complex subunit 4 [K02606]
* BDBG_05859: origin recognition complex subunit Orc5 [K02607]
* BDBG_07942: uncharacterized protein [K02608]
* BDBG_06565: minichromosome maintenance protein 2 [K02540; EC 5.6.2.3]
* BDBG_03204: minichromosome maintenance protein 3 [K02541; EC 5.6.2.3]
* BDBG_05443: minichromosome maintenance protein 4 (cell division control protein 54) [K02212; EC 5.6.2.3]
* BDBG_01505: DNA replication licensing factor mcm5 [K02209; EC 5.6.2.3]
* BDBG_01122: minichromosome maintenance protein 6 [K02542; EC 5.6.2.3]
* BDBG_08017: minichromosome maintenance protein 7 (cell division control protein 47) [K02210; EC 5.6.2.3]
* BDBG_07498: cell division control protein 45 [K06628]
* BDBG_08991: CDC7 protein kinase [K02214; EC 2.7.11.1]
* BDBG_16495: regulatory subunit for Cdc7p protein kinase [K02309]
* BDBG_00069: AGC protein kinase [K12767; EC 2.7.11.36]
* BDBG_01273: meiosis-specific topoisomerase Spo11 [K10878]
* BDBG_04012: meiotic recombination protein DMC1 [K10872]
* BDBG_06991: hypothetical protein, variant 3 [K12769]
* BDBG_07891: cell division cycle 14 [K06639; EC 3.1.3.16, 3.1.3.48]
* BDBG_08999: serine/threonine-protein phosphatase PP1 [K06269; EC 3.1.3.16]
* BDBG_09462: protein phosphatase [K06269; EC 3.1.3.16]
* BDBG_03599: meiosis specific protein Hop1 [K12778]
* BDBG_08207: WEE protein kinase [K03114; EC 2.7.11.1]
* BDBG_00136: cell cycle checkpoint protein rad17 [K06662]
* BDBG_03611: CAMK/CAMKL/CHK1 protein kinase [K02216; EC 2.7.11.1]
* BDBG_04545: separin [K02365; EC 3.4.22.49]
* BDBG_01909: structural maintenance-chromosome 1 [K06636]
* BDBG_05634: chromosome segregation protein sudA [K06669]
* BDBG_08555: Rad21/Rec8 N terminal domain-containing protein [K12780]
* BDBG_00833: cohesin complex subunit SA-1/2 [K06671]
* BDBG_05197: mitotic spindle assembly checkpoint protein MAD2 [K02537]
* BDBG_02985: mitotic spindle assembly checkpoint protein MAD1 [K06679]
* BDBG_17439: anaphase-promoting complex subunit 1 [K03348]
* BDBG_05487: anaphase-promoting complex subunit 2 [K03349]
* BDBG_08087: protein bimA [K03350]
* BDBG_07507: anaphase-promoting complex subunit 4 [K03351]
* BDBG_06654: anaphase-promoting complex subunit 5 [K03352]
* BDBG_01488: anaphase-promoting complex subunit 6 [K03353]
* BDBG_01512: anaphase-promoting complex subunit 8 [K03355]
* BDBG_07517: anaphase-promoting complex subunit 10 [K03357]
* BDBG_08421: cell division cycle 20, cofactor-APC complex [K03363]
* BDBG_16802: checkpoint serine/threonine-protein kinase [K02178; EC 2.7.11.1]
* BDBG_16803: checkpoint serine/threonine-protein kinase [K02178; EC 2.7.11.1]
* BDBG_01491: protein phosphatase 2a [K11584]
* BDBG_07907: serine/threonine-protein phosphatase PP2A catalytic subunit [K04382; EC 3.1.3.16]
* BDBG_04999: protein phosphatase 2 (formerly 2A), regulatory subunit A [K03456]
